A KEGG organism pathway
Organism: Renibacterium salmoninarum (Prokaryotes > Bacteria > Actinomycetota > Renibacterium)
The steps and any description are KEGG's general ones. This genome's genes are matched to them by orthology.

Reactions
* L-Selenocysteine => L-Alanine + Hydrogen selenide. L-Selenocysteine + Reduced acceptor <=> Hydrogen selenide + L-Alanine + Acceptor (R03599, EC 4.4.1.16). Catalysed by cysteine desulfurase / selenocysteine lyase: RSal33209_2983.
* Selenate => Adenylyl selenate. ATP + Selenate <=> Diphosphate + Adenylyl selenate (R04929, EC 2.7.7.4). Catalysed by sulfate adenylyltransferase subunit 1: RSal33209_2616, RSal33209_2617; sulfate adenylyltransferase subunit 2: RSal33209_2618.
* L-Selenocysteine => L-Selenocystathionine. O-Phosphorylhomoserine + L-Selenocysteine <=> L-Selenocystathionine + Orthophosphate (R04944, EC 2.5.1.48). Catalysed by cystathionine gamma-synthase: RSal33209_0400, RSal33209_0897.
* L-Selenocystathionine => Selenohomocysteine. L-Selenocystathionine + H2O <=> Selenohomocysteine + Ammonia + Pyruvate (R04941, EC 4.4.1.13). Catalysed by cysteine-S-conjugate beta-lyase: RSal33209_2848.
* Selenohomocysteine => L-Selenomethionine. Selenohomocysteine + 5-Methyltetrahydropteroyltri-L-glutamate <=> L-Selenomethionine + Tetrahydropteroyltri-L-glutamate (R09365, EC 2.1.1.14). Catalysed by 5-methyltetrahydropteroyltriglutamate--homocysteine methyltransferase: RSal33209_3451.
* L-Selenomethionine => Methaneselenol. L-Selenomethionine + H2O <=> Methaneselenol + Ammonia + 2-Oxobutanoate (R04770, EC 4.4.1.11). Catalysed by methionine-gamma-lyase: RSal33209_3167.
* L-Selenomethionine => Selenomethionyl-tRNA(Met). ATP + L-Selenomethionine + tRNA(Met) <=> AMP + Diphosphate + Selenomethionyl-tRNA(Met) (R04773, EC 6.1.1.10). Catalysed by methionyl-tRNA synthetase: RSal33209_1051.
* L-Selenocysteine => L-Selenocystathionine. O-Succinyl-L-homoserine + L-Selenocysteine <=> L-Selenocystathionine + Succinate (R04946, EC 2.5.1.48). Catalysed by cystathionine gamma-synthase: RSal33209_0400, RSal33209_0897.
* Selenite => Hydrogen selenide. Hydrogen selenide + 3 NADP+ + 3 H2O <=> Selenite + 3 NADPH + 5 H+ (R03596, EC 1.8.1.9). Catalysed by thioredoxin reductase (NADPH): RSal33209_3549, RSal33209_3424.
* Methylselenic acid => Methaneselenol. 2 NADPH + 2 H+ + Methylselenic acid <=> 2 NADP+ + 2 H2O + Methaneselenol (R09372, EC 1.8.1.9). Catalysed by thioredoxin reductase (NADPH): RSal33209_3549, RSal33209_3424.

The pathway described above: Selenocompound metabolism - Renibacterium salmoninarum
KEGG pathway rsa00450
Class: Metabolism > Metabolism of other amino acids
